A KEGG organism pathway
Organism: Prescottella defluvii (Prokaryotes > Bacteria > Actinomycetota > Prescottella)
Genes are placed on KEGG's reference pathway by orthology. The organism may not use every step.
Only part of this genome's gene assignments is listed here.

## Genes
* P9209_10395: amino acid adenylation domain-containing protein [K04780; EC 6.2.1.66]

Name of this pathway: Biosynthesis of siderophore group nonribosomal peptides - Prescottella defluvii
KEGG pathway pdef01053
Class: Metabolism > Metabolism of terpenoids and polyketides
